Folate Metabolism in Nocardia jejuensis NBRC 103114
Subsystem of EMBL GEMs Nocardia jejuensis NBRC 103114, a genome-scale metabolic model of Nocardia jejuensis NBRC 103114. It holds 16 reactions and 15 genes.
The model file names no subsystems; reactions are grouped by the subsystem or pathway that their identifiers have in BiGG, VMH, KEGG or MetaCyc, so a group may be only a fragment of its pathway.

1. Folate reductase, EC 1.5.1.3
   Nicotinamide adenine dinucleotide phosphate - reduced + Folate -> 7,8-Dihydrofolate + Nicotinamide adenine dinucleotide phosphate  (cytosol)
   Genes: WP_067703556.1

2. Glycolaldehyde dehydrogenase, EC 1.2.1.21
   Glycolaldehyde + H2O + Nicotinamide adenine dinucleotide -> Glycolate + 2 H+ + Nicotinamide adenine dinucleotide - reduced  (cytosol)
   Genes: WP_067690364.1 or WP_067700189.1 or WP_067702575.1

3. 2-amino-4-hydroxy-6-hydroxymethyldihydropteridine diphosphokinase
   ATP + 2 Amino 4 hydroxy 6 hydroxymethyl 7 8 dihydropteridine -> AMP + H+ + 2 Amino 4 hydroxy 6 hydroxymethyl 7 8 dihydropteridine diphosphate  (cytosol)
   Genes: WP_067698537.1

4. Dihydropteroate synthase, EC 2.5.1.15
   4-Aminobenzoate + 2 Amino 4 hydroxy 6 hydroxymethyl 7 8 dihydropteridine diphosphate -> Dihydropteroate + Diphosphate  (cytosol)
   Genes: WP_067688261.1 or WP_084478803.1

5. Aminomethyltransferase, EC 2.1.2.10
   5-Formyltetrahydrofolate + H+ -> H2O + 5,10-Methenyltetrahydrofolate  (cytosol)
   Genes: WP_067699321.1

6. Methenyltetrahydrofolate cyclohydrolase, EC 3.5.4.9
   H2O + 5,10-Methenyltetrahydrofolate <-> 10-Formyltetrahydrofolate + H+  (cytosol)
   Genes: WP_067689674.1 or WP_084477860.1

7. Formyltetrahydrofolate deformylase, EC 3.5.1.10
   10-Formyltetrahydrofolate + H2O -> Formate + H+ + 5,6,7,8-Tetrahydrofolate  (cytosol)
   Genes: WP_067700783.1

8. Formate-tetrahydrofolate ligase, EC 6.3.4.3
   ATP + Formate + 5,6,7,8-Tetrahydrofolate -> 10-Formyltetrahydrofolate + ADP + Phosphate  (cytosol)
   Genes: WP_084477860.1

9. Glycine Cleavage System, EC 2.1.2.10
   Glycine + Nicotinamide adenine dinucleotide + 5,6,7,8-Tetrahydrofolate -> CO2 + 5,10-Methylenetetrahydrofolate + Nicotinamide adenine dinucleotide - reduced + Ammonium  (cytosol)
   Genes: WP_067689413.1

10. Methylenetetrahydrofolate dehydrogenase (NADP), EC 1.5.1.5
   5,10-Methylenetetrahydrofolate + Nicotinamide adenine dinucleotide phosphate <-> 5,10-Methenyltetrahydrofolate + Nicotinamide adenine dinucleotide phosphate - reduced  (cytosol)
   Genes: WP_084477860.1

11. Tetrahydrofolate aminomethyltransferase, EC 2.1.2.10
   H2O + 5,10-Methenyltetrahydrofolate -> 5-Formyltetrahydrofolate + H+  (cytosol)

12. 5 formethyltetrahydrofolate cyclo ligase, EC 6.3.3.2
   5-Formyltetrahydrofolate + ATP -> ADP + 5,10-Methenyltetrahydrofolate + Phosphate  (cytosol)
   Genes: WP_084478710.1

13. Methylenetetrahydrofolate dehydrogenase  NAD, EC 1.5.1.15
   5,10-Methylenetetrahydrofolate + Nicotinamide adenine dinucleotide -> 5,10-Methenyltetrahydrofolate + Nicotinamide adenine dinucleotide - reduced  (cytosol)
   Genes: WP_084477860.1

14. 5,10-methylenetetrahydrofolate reductase (NADH), EC 1.5.1.20
   2 H+ + 5,10-Methylenetetrahydrofolate + Nicotinamide adenine dinucleotide - reduced -> 5-Methyltetrahydrofolate + Nicotinamide adenine dinucleotide  (cytosol)
   Genes: WP_084478882.1

15. 5,10-methylenetetrahydrofolate reductase (NADH), EC 1.5.1.20
   H+ + 5,10-Methylenetetrahydrofolate + Nicotinamide adenine dinucleotide - reduced -> 5-Methyltetrahydrofolate + Nicotinamide adenine dinucleotide  (cytosol)
   Genes: WP_084478882.1

16. 5 10 methylenetetrahydrofolatereductase  NADPH, EC 1.5.1.20
   2 H+ + 5,10-Methylenetetrahydrofolate + Nicotinamide adenine dinucleotide phosphate - reduced -> 5-Methyltetrahydrofolate + Nicotinamide adenine dinucleotide phosphate  (cytosol)
   Genes: WP_084478500.1 or WP_084478882.1